MapMan bin: RNA biosynthesis > RNA polymerase II-dependent transcription > transcription co-activation > MEDIATOR complex > tail module
Species: Triticum turgidum
Database: MapMan bin assignment (PLAZA 5.0)
Identifier: 15.3.4.4.3
Parent bin: RNA biosynthesis > RNA polymerase II-dependent transcription > transcription co-activation > MEDIATOR complex
Child terms with annotated genes: RNA biosynthesis > RNA polymerase II-dependent transcription > transcription co-activation > MEDIATOR complex > tail module > component MED2/MED29/MED32 (2); RNA biosynthesis > RNA polymerase II-dependent transcription > transcription co-activation > MEDIATOR complex > tail module > component MED3/MED27 (2); RNA biosynthesis > RNA polymerase II-dependent transcription > transcription co-activation > MEDIATOR complex > tail module > component MED5/MED24/MED33 (5); RNA biosynthesis > RNA polymerase II-dependent transcription > transcription co-activation > MEDIATOR complex > tail module > component MED14 (4); RNA biosynthesis > RNA polymerase II-dependent transcription > transcription co-activation > MEDIATOR complex > tail module > component MED15 (6); RNA biosynthesis > RNA polymerase II-dependent transcription > transcription co-activation > MEDIATOR complex > tail module > component MED16 (2); RNA biosynthesis > RNA polymerase II-dependent transcription > transcription co-activation > MEDIATOR complex > tail module > component MED23 (2)

RNA biosynthesis > RNA polymerase II-dependent transcription > transcription co-activation > MEDIATOR complex > tail module > component MED2/MED29/MED32 (2):
TRITD1Av1G080670 TRITD1Bv1G079300

RNA biosynthesis > RNA polymerase II-dependent transcription > transcription co-activation > MEDIATOR complex > tail module > component MED3/MED27 (2):
TRITD3Bv1G089540, TRITD3Av1G086740

RNA biosynthesis > RNA polymerase II-dependent transcription > transcription co-activation > MEDIATOR complex > tail module > component MED5/MED24/MED33 (5):
TRITD2Av1G027650, TRITD2Av1G116630, TRITD2Bv1G036060, TRITD2Bv1G109040, TRITD7Av1G009390

RNA biosynthesis > RNA polymerase II-dependent transcription > transcription co-activation > MEDIATOR complex > tail module > component MED14 (4):
TRITD2Bv1G113530 TRITD2Av1G118350 TRITD5Av1G128580 TRITD5Bv1G107470

RNA biosynthesis > RNA polymerase II-dependent transcription > transcription co-activation > MEDIATOR complex > tail module > component MED15 (6):
TRITD2Av1G265590 TRITD2Bv1G003050 TRITD2Bv1G228760 TRITD7Av1G124780 TRITD7Av1G273240 TRITD7Bv1G089100

RNA biosynthesis > RNA polymerase II-dependent transcription > transcription co-activation > MEDIATOR complex > tail module > component MED16 (2):
TRITD1Av1G109580 TRITD1Bv1G108800

RNA biosynthesis > RNA polymerase II-dependent transcription > transcription co-activation > MEDIATOR complex > tail module > component MED23 (2):
TRITD6Av1G183660 TRITD6Bv1G173330
